Organism: Helianthus annuus

Inferred computationally, by protein orthology, from the curated rice pathway; names of forms and residue numbers follow that pathway's proteins.

Steps (the source gives no order):

Reaction 1: trans-zeatin+UDP-D-glucose->trans-zeatin-O-glucoside+UDP
Reaction: trans-zeatin + UDP-Glc → trans-zeatin-O-glucoside + UDP
Compartment: cytosol
Enzyme or catalyst: Trans-zeatin O-beta-D-glucosyltransferase, trans-zeatin O-beta-D-glucosyltransferase activity (EC 2.4.1.203)
Where:
  UDP-Glc = UDP-alpha-D-glucose(2-)
  Trans-zeatin O-beta-D-glucosyltransferase = any of Homologues of UDP-glucoronosyl and UDP-glucosyl transferase domain containing protein (LOC_OS07G13770.1), Homologues of cytokinin-N-glucosyltransferase (LOC_OS07G13800.1), Homologues of cytokinin-N-glucosyltransferase 1 (LOC_OS03G60960.1), Homologues of cytokinin-N-glucosyltransferase 1 (LOC_OS07G13634.1), Homologues of cytokinin-N-glucosyltransferase 1 (LOC_OS07G13810.1), LOC110867982
  Homologues of UDP-glucoronosyl and UDP-glucosyl transferase domain containing protein (LOC_OS07G13770.1) = any of LOC110912992, LOC110907598, LOC110877439, LOC110890436, LOC110930321, LOC110868887, LOC110890343, LOC110930322, LOC110930323, LOC110904779, LOC110904797, LOC110904791, LOC110868891, LOC110904796, LOC110868889, LOC110868921, LOC110904794, LOC110877701, LOC110904788, LOC118479238, LOC110904790, LOC110868888, LOC110890344, LOC110904781, LOC110904800, LOC110904786, LOC110904801, LOC110904784, LOC110904799, LOC110926238, LOC110873899
  Homologues of cytokinin-N-glucosyltransferase (LOC_OS07G13800.1) = any of LOC110912992, LOC110907598, LOC110877439, LOC110890436, LOC110930321, LOC110868887, LOC110890343, LOC110914647, HanXRQr2_Chr14g0665491, LOC110930323, LOC110904797, LOC110904779, HanXRQr2_Chr07g0311521, LOC110904791, LOC110873900, LOC110868891, LOC110904796, LOC110868889, LOC110868921, LOC110904794, LOC110877701, LOC110904788, LOC110904790, HanXRQr2_Chr07g0311581, LOC110868888, LOC110890344, LOC110904781, LOC110926545, LOC110873899, LOC110904800, LOC110904786, LOC110904801, HanXRQr2_Chr14g0665321, LOC110904784, LOC110904799, LOC110926238, LOC110930322
  Homologues of cytokinin-N-glucosyltransferase 1 (LOC_OS03G60960.1) = any of LOC110912992, LOC110907598, LOC110877439, LOC110890436, LOC110930321, LOC110868887, LOC110890343, LOC110930322, LOC110914647, HanXRQr2_Chr14g0665491, LOC110930323, LOC110904779, LOC110904797, LOC110904791, LOC110873900, LOC110868891, LOC110904796, LOC110868889, LOC110868921, LOC110904794, LOC110877701, LOC110904788, LOC118479238, LOC110904790, LOC110868888, LOC110890344, LOC110926545, LOC110904781, LOC110904800, LOC110904786, LOC110904801, LOC110904784, LOC110904799, LOC110926238, LOC110873899
  Homologues of cytokinin-N-glucosyltransferase 1 (LOC_OS07G13634.1) = any of LOC110912992, LOC110877439, LOC110907598, LOC110890436, LOC110930321, LOC110890343, LOC110868887, LOC110930322, HanXRQr2_Chr15g0720941, HanXRQr2_Chr14g0665331, HanXRQr2_Chr14g0665491, LOC110914647, LOC110930323, LOC110904779, LOC110904797, HanXRQr2_Chr07g0311521, LOC110904791, LOC110873900, LOC110868891, LOC110904796, LOC110868889, LOC110868921, LOC110877701, LOC110904794, LOC110904788, LOC118479238, HanXRQr2_Chr07g0311581, LOC110904790, LOC110868888, LOC110890344, LOC110926545, LOC110904781, LOC110904786, LOC110904800, LOC110904801, HanXRQr2_Chr14g0665321, HanXRQr2_Chr14g0665361, LOC110904784, LOC110904799, LOC110926238, LOC110873899
  Homologues of cytokinin-N-glucosyltransferase 1 (LOC_OS07G13810.1) = any of LOC110912992, LOC110907598, LOC110877439, LOC110890436, LOC110930321, LOC110868887, LOC110890343, LOC110930322, HanXRQr2_Chr15g0720941, HanXRQr2_Chr14g0665331, LOC110914647, HanXRQr2_Chr14g0665491, LOC110930323, LOC110904779, LOC110904797, HanXRQr2_Chr07g0311521, LOC110904791, LOC110873900, LOC110868891, LOC110904796, LOC110868889, LOC110904794, LOC110868921, LOC110877701, LOC110904788, LOC118479238, LOC110904790, LOC110868888, LOC110890344, LOC110926545, LOC110904781, LOC110904786, LOC110904800, LOC110904801, HanXRQr2_Chr14g0665321, HanXRQr2_Chr14g0665361, LOC110904784, LOC110904799, LOC110926238, LOC110873899

Reaction 2: dihydrozeatin+UDP-D-glucose->dihydrozeatin-O-glucoside+UDP
Reaction: dihydrozeatin + UDP-Glc → dihydrozeatin-O-glucoside + UDP
Compartment: cytosol
Enzyme or catalyst: Trans-zeatin O-beta-D-glucosyltransferase, glycosyltransferase activity (EC 2.4)

Reaction 3: cis-zeatin+UDP-D-glucose->cis-zeatin-O-glucoside+UDP
Reaction: cis-zeatin + UDP-Glc → cis-zeatin-O-glucoside + UDP
Compartment: cytosol
Enzyme or catalyst: Cis-zeatin O-beta-D-glucosyltransferase, cis-zeatin O-beta-D-glucosyltransferase activity (EC 2.4.1.215)
Where:
  Cis-zeatin O-beta-D-glucosyltransferase = any of Homologues of cytokinin-N-glucosyltransferase 1 (LOC_OS03G60960.1), Homologues of cytokinin-N-glucosyltransferase 1 (LOC_OS07G13810.1), LOC110867982

Reaction 4: dihydrozeatin-9-N-glucoside+UDP-D-glucose->dihydrozeatin-9-N-glucoside-O-glucoside+UDP
Reaction: dihydrozeatin-9-N-glucoside + UDP-Glc → dihydrozeatin-9-N-glucoside-O-glucoside + UDP
Compartment: cytosol
Enzyme or catalyst: Trans-zeatin O-beta-D-glucosyltransferase, glycosyltransferase activity (EC 2.4)
Where:
  dihydrozeatin-9-N-glucoside = 9-(alpha-D-glucosyl)dihydrozeatin

Participating genes (42): HanXRQr2_Chr07g0311521, HanXRQr2_Chr07g0311581, HanXRQr2_Chr14g0665321, HanXRQr2_Chr14g0665331, HanXRQr2_Chr14g0665361, HanXRQr2_Chr14g0665491, HanXRQr2_Chr15g0720941, LOC110867982, LOC110868887, LOC110868888, LOC110868889, LOC110868891, LOC110868921, LOC110873899, LOC110873900, LOC110877439, LOC110877701, LOC110890343, LOC110890344, LOC110890436, LOC110904779, LOC110904781, LOC110904784, LOC110904786, LOC110904788, LOC110904790, LOC110904791, LOC110904794, LOC110904796, LOC110904797, LOC110904799, LOC110904800, LOC110904801, LOC110907598, LOC110912992, LOC110914647, LOC110926238, LOC110926545, LOC110930321, LOC110930322, LOC110930323, LOC118479238

These steps make up the pathway: Cytokinins-O-glucoside biosynthesis
Plant Reactome R-HAN-1119473; GO: cytokinin biosynthetic process (GO:0009691)

Parent pathway: Hormone signaling, transport, and metabolism